4-amino-4-deoxy-beta-L-arabinose-lipid A biosynthesis in Kosakonia quasisacchari

Class: Lipopolysaccharide metabolism. Proteins placed by automatic annotation (unreviewed entries).

Other members. Genes: arnT (E0L21_21625, A0A4R0GSV1)
